# Cellular respiration > oxidative phosphorylation > cytochrome c reductase complex > component QCR6

Organism: Oryza sativa ssp. indica
Source: MapMan bin assignment (PLAZA 5.0)

Genes assigned to this bin (2):
- OsR498G0204038000.01
- OsR498G1119466700.01

Identifier: 2.4.3.5
Parent bin: Cellular respiration > oxidative phosphorylation > cytochrome c reductase complex
